# Glycosphingolipid biosynthesis - ganglio series - Mauremys reevesii (Reeves's turtle)
KEGG pathway mrv00604
Organism: Mauremys reevesii (Reeves's turtle) (Eukaryotes > Animals > Reptiles > Testudines)
Genes are placed on KEGG's reference pathway by orthology. The organism may not use every step.
Class: Metabolism > Glycan biosynthesis and metabolism

Glycosphingolipid biosynthesis, ganglio series, LacCer => GT3 (module M00069, complete in this genome)
1) Lactosylceramide => GM3. CMP-N-acetylneuraminate + Lactosylceramide <=> CMP + GM3 (R05937, EC 2.4.3.9). Catalysed by lactosylceramide alpha-2,3-sialyltransferase (sialyltransferase 9): ST3GAL5 (120406521).
2) GM3 => GD3. CMP-N-acetylneuraminate + GM3 <=> CMP + GD3 (R05940, EC 2.4.3.8). Catalysed by alpha-N-acetylneuraminate alpha-2,8-sialyltransferase (sialyltransferase 8A): ST8SIA1 (120371084).
3) GD3 => GT3. CMP-N-acetylneuraminate + GD3 <=> CMP + GT3 (R05947, EC 2.4.3.8). Catalysed by alpha-N-acetyl-neuraminate alpha-2,8-sialyltransferase (sialyltransferase 8E): ST8SIA5 (120408317); alpha-N-acetylneuraminate alpha-2,8-sialyltransferase (sialyltransferase 8A): ST8SIA1.

Further reactions
  Lactosylceramide => GA2. UDP-N-acetyl-D-galactosamine + Lactosylceramide <=> UDP + GA2 (R05938, EC 2.4.1.92). Catalysed by (N-Acetylneuraminyl)-galactosylglucosylceramide N-acetylgalactosaminyltransferase: B4GALNT1 (120391165).
  GA2 => Asialo-GM1. UDP-D-galactose + GA2 <=> UDP + Asialo-GM1 (R05956, EC 2.4.1.62). Catalysed by ganglioside galactosyltransferase: B3GALT4 (120394906).
  Asialo-GM1 => GM1b. CMP-N-acetylneuraminate + Asialo-GM1 <=> CMP + GM1b (R05957, EC 2.4.3.2). Catalysed by beta-galactoside alpha-2,3-sialyltransferase (sialyltransferase 4A): ST3GAL1 (120398042); beta-galactoside alpha-2,3-sialyltransferase (sialyltransferase 4B): ST3GAL2 (120384468).
  GM1b => GD1c. CMP-N-acetylneuraminate + GM1b <=> CMP + GD1c (R05958). Catalysed by alpha-N-acetyl-neuraminate alpha-2,8-sialyltransferase (sialyltransferase 8E): ST8SIA5.
  GM1b => GD1a. CMP-N-acetylneuraminate + GM1b <=> CMP + GD1a (R05959, EC 2.4.3.7). Catalysed by N-acetylgalactosaminide alpha-2,6-sialyltransferase (sialyltransferase 7C): ST6GALNAC3 (120371116); N-acetylgalactosaminide alpha-2,6-sialyltransferase (sialyltransferase 7D): ST6GALNAC4 (120386924); N-acetylgalactosaminide alpha-2,6-sialyltransferase (sialyltransferase 7E): ST6GALNAC5 (120370958); N-acetylgalactosaminide alpha-2,6-sialyltransferase (sialyltransferase 7F): ST6GALNAC6 (120386727).
  GM3 => GM2. UDP-N-acetyl-D-galactosamine + GM3 <=> UDP + GM2 (R05939, EC 2.4.1.92). Catalysed by (N-Acetylneuraminyl)-galactosylglucosylceramide N-acetylgalactosaminyltransferase: B4GALNT1.
  GM2 => GM1. UDP-D-galactose + GM2 <=> UDP + GM1 (R05941, EC 2.4.1.62). Catalysed by ganglioside galactosyltransferase: B3GALT4.
  GM1 => GD1a. CMP-N-acetylneuraminate + GM1 <=> CMP + GD1a (R05942, EC 2.4.3.2). Catalysed by beta-galactoside alpha-2,3-sialyltransferase (sialyltransferase 4A): ST3GAL1; beta-galactoside alpha-2,3-sialyltransferase (sialyltransferase 4B): ST3GAL2.
  GD1a => GT1a. CMP-N-acetylneuraminate + GD1a <=> CMP + GT1a (R05943, EC 2.4.3.-). Catalysed by alpha-N-acetyl-neuraminate alpha-2,8-sialyltransferase (sialyltransferase 8E): ST8SIA5.
  GD1a => GT1aalpha. CMP-N-acetylneuraminate + GD1a <=> CMP + GT1aalpha (R05945). Catalysed by N-acetylgalactosaminide alpha-2,6-sialyltransferase (sialyltransferase 7F): ST6GALNAC6.
  GM1 => GM2. GM1 + H2O <=> GM2 + D-Galactose (R06010, EC 3.2.1.23). Catalysed by beta-galactosidase: GLB1 (120397214).
  GM2 => GM3. GM2 + H2O <=> GM3 + N-Acetyl-D-galactosamine (R06004, EC 3.2.1.52). Catalysed by hexosaminidase: HEXA (120373590), HEXB (120407435).
  GD3 => GD2. UDP-N-acetyl-D-galactosamine + GD3 <=> UDP + GD2 (R05946, EC 2.4.1.92). Catalysed by (N-Acetylneuraminyl)-galactosylglucosylceramide N-acetylgalactosaminyltransferase: B4GALNT1.
  GD2 => GD1b. UDP-D-galactose + GD2 <=> UDP + GD1b (R05948, EC 2.4.1.62). Catalysed by ganglioside galactosyltransferase: B3GALT4.
  GD1b => GT1b. CMP-N-acetylneuraminate + GD1b <=> CMP + GT1b (R05949, EC 2.4.3.2). Catalysed by beta-galactoside alpha-2,3-sialyltransferase (sialyltransferase 4A): ST3GAL1; beta-galactoside alpha-2,3-sialyltransferase (sialyltransferase 4B): ST3GAL2.
  GT1b => GQ1b. CMP-N-acetylneuraminate + GT1b <=> CMP + GQ1b (R05950, EC 2.4.99.-). Catalysed by alpha-N-acetyl-neuraminate alpha-2,8-sialyltransferase (sialyltransferase 8E): ST8SIA5.
  GT1b => GQ1balpha. CMP-N-acetylneuraminate + GT1b <=> CMP + GQ1balpha (R05951). Catalysed by N-acetylgalactosaminide alpha-2,6-sialyltransferase (sialyltransferase 7F): ST6GALNAC6.
  GT3 => GT2. UDP-N-acetyl-D-galactosamine + GT3 <=> UDP + GT2 (R05952, EC 2.4.1.92). Catalysed by (N-Acetylneuraminyl)-galactosylglucosylceramide N-acetylgalactosaminyltransferase: B4GALNT1.
  GT2 => GT1c. UDP-D-galactose + GT2 <=> UDP + GT1c (R05953, EC 2.4.1.62). Catalysed by ganglioside galactosyltransferase: B3GALT4.

Other genes on the map
  SLC33A1 (120371551): acetyl-coenzyme A transporter 1 isoform X1 [K03372; EC 2.3.1.-]

Modules complete in this genome
  Glycosphingolipid biosynthesis, ganglio series, LacCer => GT3 (M00069)
